Organism: Cyanidioschyzon merolae
Source: MapMan bin assignment (Mercator4 X4, Ensembl Plants 39)

Genes assigned to this bin (1):
- CYME_CMO310C (60S ribosomal protein L7)

MapMan bin: Protein biosynthesis > cytosolic ribosome > large subunit (LSU) > LSU proteome component > RPL7 component
Identifier: 17.1.1.1.5
Parent bin: Protein biosynthesis > cytosolic ribosome > large subunit (LSU) > LSU proteome component
